Lipid metabolism > fatty acid biosynthesis > plastidial fatty acid synthase (ptFAS) system > acyl carrier protein (ptACP)
Daucus carota, MapMan bin assignment (PLAZA 5.0)

Identifier: 5.1.4.1
Parent bin: Lipid metabolism > fatty acid biosynthesis > plastidial fatty acid synthase (ptFAS) system

Genes assigned to this bin (5):
- DCAR_026428
- DCAR_030568
- DCAR_024616
- DCAR_002438
- DCAR_027112
